MapMan bin: Cell wall organisation > hemicellulose > heteromannan > biosynthesis > mannan biosynthesis accessory protein
Species: Cucumis sativus
Database: MapMan bin assignment (MapMan store resource 536)
Identifier: 21.2.3.1.2
Parent bin: Cell wall organisation > hemicellulose > heteromannan > biosynthesis

Genes assigned to this bin (1):
- csav3_7g033800
